Organism: Petunia axillaris
Source: PlantRegMap
Method: promoter scan with the factor's binding motif, no further support

Genes with the motif in their promoter (297):
Peaxi162Scf00038g02224, Peaxi162Scf00033g00086, Peaxi162Scf00092g01012, Peaxi162Scf00167t00011, Peaxi162Scf00915g00252, Peaxi162Scf00699g00015, Peaxi162Scf00026g00226, Peaxi162Scf00074g00821, Peaxi162Scf00888g00113, Peaxi162Scf00494g00210, Peaxi162Scf00185t00081, Peaxi162Scf01070g00017, Peaxi162Scf00066g00114, Peaxi162Scf00697t00052, Peaxi162Scf00236g00034, Peaxi162Scf00929g00516, Peaxi162Scf01058g00149, Peaxi162Scf00777g00211, Peaxi162Scf00579g00010, Peaxi162Scf00024g01924, Peaxi162Scf01481g00034, Peaxi162Scf00206g00035, Peaxi162Scf00681g00218, Peaxi162Scf00139g01125, Peaxi162Scf00064g00204,
Peaxi162Scf00045g01112, Peaxi162Scf00176g01638, Peaxi162Scf01566g00007, Peaxi162Scf00469g00410, Peaxi162Scf00685g00016, Peaxi162Scf00124g01738, Peaxi162Scf00322g00010, Peaxi162Scf00408g00616, Peaxi162Scf00362g01188, Peaxi162Scf00983g00008, Peaxi162Scf01007g00211, Peaxi162Scf00953g00217, Peaxi162Scf00903g00023, Peaxi162Scf00109g00015, Peaxi162Scf00210g00225, Peaxi162Scf00002g02215, Peaxi162Scf00062g00033, Peaxi162Scf00086g00917, Peaxi162Scf00394g00524, Peaxi162Scf00164g00010, Peaxi162Scf00175g00118, Peaxi162Scf00128g00454, Peaxi162Scf00038g02344, Peaxi162Scf00841t00031, Peaxi162Scf00428g00418,
Peaxi162Scf00015g00126, Peaxi162Scf00444g00247, Peaxi162Scf00215g00125, Peaxi162Scf00046g00198, Peaxi162Scf00565g00047, Peaxi162Scf00080g01722, Peaxi162Scf00024g00105, Peaxi162Scf00053g00049, Peaxi162Scf01388g00014, Peaxi162Scf01070g00222, Peaxi162Scf00585g01018, Peaxi162Scf00156g00922, Peaxi162Scf01105g00015, Peaxi162Scf00088g01332, Peaxi162Scf00068g01810, Peaxi162Scf00112t00061, Peaxi162Scf01350g00004, Peaxi162Scf00677g00223, Peaxi162Scf01234g00005, Peaxi162Scf00648g00013, Peaxi162Scf00454g00119, Peaxi162Scf00205g00119, Peaxi162Scf00170g01345, Peaxi162Scf01064g00116, Peaxi162Scf01070g00003,
Peaxi162Scf00721g00011, Peaxi162Scf00259g00009, Peaxi162Scf00023g01214, Peaxi162Scf00458g00318, Peaxi162Scf00147g01910, Peaxi162Scf00611g00017, Peaxi162Scf00481t00061, Peaxi162Scf00296g00111, Peaxi162Scf00260g00418, Peaxi162Scf00119g01015, Peaxi162Scf01023g00012, Peaxi162Scf00442g00083, Peaxi162Scf00268g01423, Peaxi162Scf00451g00939, Peaxi162Scf00263g00126, Peaxi162Scf00076g00222, Peaxi162Scf00751g00005, Peaxi162Scf00159g01020, Peaxi162Scf01149g00213, Peaxi162Scf00452g00239, Peaxi162Scf00001g00044, Peaxi162Scf00362g00110, Peaxi162Scf00546g00527, Peaxi162Scf01526g00014, Peaxi162Scf00803g00115,
Peaxi162Scf01052g00326, Peaxi162Scf00683g00031, Peaxi162Scf00137g00062, Peaxi162Scf00559g00420, Peaxi162Scf00904g00464, Peaxi162Scf00703g00025, Peaxi162Scf00007g01817, Peaxi162Scf00001g00042, Peaxi162Scf00786g00434, Peaxi162Scf00021g01017, Peaxi162Scf00016g00114, Peaxi162Scf00016g00183, Peaxi162Scf00367g00519, Peaxi162Scf00023g00142, Peaxi162Scf00014g00156, Peaxi162Scf00462g00005, Peaxi162Scf02095g00009, Peaxi162Scf00013g03439, Peaxi162Scf00989g00015, Peaxi162Scf01246g00012, Peaxi162Scf00004g03311, Peaxi162Scf00569g00415, Peaxi162Scf00150g00810, Peaxi162Scf00089g01132, Peaxi162Scf00021g00627,
Peaxi162Scf01198g00024, Peaxi162Scf00247g00049, Peaxi162Scf00921g00249, Peaxi162Scf00152g01526, Peaxi162Scf00339g00047, Peaxi162Scf00919t00041, Peaxi162Scf00000g01410, Peaxi162Scf00207g00526, Peaxi162Scf00001g00056, Peaxi162Scf00995g00325, Peaxi162Scf00065g00117, Peaxi162Scf00117g00118, Peaxi162Scf00412t00071, Peaxi162Scf00655g00217, Peaxi162Scf00944g00027, Peaxi162Scf01060g00008, Peaxi162Scf00456g00032, Peaxi162Scf00038g01115, Peaxi162Scf01087g00123, Peaxi162Scf00207g00638, Peaxi162Scf00618g00019, Peaxi162Scf00395g00069, Peaxi162Scf01070g00025, Peaxi162Scf00225g00033, Peaxi162Scf00108g00313,
Peaxi162Scf00845g00233, Peaxi162Scf00786g00324, Peaxi162Scf00921g00003, Peaxi162Scf01127g00020, Peaxi162Scf00964g00141, Peaxi162Scf00007g01730, Peaxi162Scf01055g00214, Peaxi162Scf00118g00214, Peaxi162Scf00152g01118, Peaxi162Scf01376g00014, Peaxi162Scf00036g00178, Peaxi162Scf00091g00617, Peaxi162Scf00013g00511, Peaxi162Scf00304g01326, Peaxi162Scf00119g00126, Peaxi162Scf01336g00020, Peaxi162Scf00035g00414, Peaxi162Scf00424g00069, Peaxi162Scf81880g00001, Peaxi162Scf00445g00511, Peaxi162Scf00016g00067, Peaxi162Scf00332g00633, Peaxi162Scf00560g00011, Peaxi162Scf00137g00204, Peaxi162Scf00466g00711,
Peaxi162Scf00317g00022, Peaxi162Scf00948g00222, Peaxi162Scf00538g00314, Peaxi162Scf00051g00105, Peaxi162Scf00127g00166, Peaxi162Scf00207g00143, Peaxi162Scf00203g00028, Peaxi162Scf00128g00625, Peaxi162Scf00711g00414, Peaxi162Scf00524g00056, Peaxi162Scf01061g00008, Peaxi162Scf00842g00430, Peaxi162Scf00618g00615, Peaxi162Scf00017g02219, Peaxi162Scf00207g01342, Peaxi162Scf00003g01226, Peaxi162Scf00353g00737, Peaxi162Scf00011g01724, Peaxi162Scf00612g00126, Peaxi162Scf00665g00144, Peaxi162Scf00751g00224, Peaxi162Scf00288g00045, Peaxi162Scf00126g01027, Peaxi162Scf00047g00235, Peaxi162Scf00354g00225,
Peaxi162Scf00259g00414, Peaxi162Scf00330t00011, Peaxi162Scf00122g02121, Peaxi162Scf01100g00115, Peaxi162Scf00901g00317, Peaxi162Scf01013g00016, Peaxi162Scf00036g00918, Peaxi162Scf01526g00016, Peaxi162Scf00919g00044, Peaxi162Scf07198g00001, Peaxi162Scf00083g01226, Peaxi162Scf00102g00717, Peaxi162Scf00030g02724, Peaxi162Scf00341g00515, Peaxi162Scf00005g03811, Peaxi162Scf00005g00505, Peaxi162Scf00379g00518, Peaxi162Scf00921g00121, Peaxi162Scf00651g00617, Peaxi162Scf00220g00008, Peaxi162Scf00487g00114, Peaxi162Scf00274g00447, Peaxi162Scf00310g00419, Peaxi162Scf00881g00239, Peaxi162Scf00176g00104,
Peaxi162Scf00069g01330, Peaxi162Scf00472g00610, Peaxi162Scf00403t00082, Peaxi162Scf00195g00313, Peaxi162Scf00564g00516, Peaxi162Scf00341g00054, Peaxi162Scf00650g00037, Peaxi162Scf00056g00045, Peaxi162Scf00224g00613, Peaxi162Scf01223g00010, Peaxi162Scf00421g00032, Peaxi162Scf00479g00033, Peaxi162Scf00147g01110, Peaxi162Scf00036g00164, Peaxi162Scf00201g00023, Peaxi162Scf00451g00625, Peaxi162Scf01143g00008, Peaxi162Scf00165g01324, Peaxi162Scf00280g01014, Peaxi162Scf00021g00151, Peaxi162Scf00608g00210, Peaxi162Scf00442g00085, Peaxi162Scf00705g00018, Peaxi162Scf00201g00021, Peaxi162Scf00574g00014,
Peaxi162Scf00390g00531, Peaxi162Scf01007g00213, Peaxi162Scf00428g01025, Peaxi162Scf00498g00731, Peaxi162Scf00251g00081, Peaxi162Scf01133g00016, Peaxi162Scf00207g00532, Peaxi162Scf00256g00035, Peaxi162Scf00165g01826, Peaxi162Scf00928g00128, Peaxi162Scf00658g00065, Peaxi162Scf00082g01216, Peaxi162Scf00618g00022, Peaxi162Scf01350g00016, Peaxi162Scf00393g00002, Peaxi162Scf00016g01112, Peaxi162Scf00041g00165, Peaxi162Scf01070g00026, Peaxi162Scf00968g00313, Peaxi162Scf00002g02823, Peaxi162Scf00284t00012, Peaxi162Scf00550g00116, Peaxi162Scf00420g00510, Peaxi162Scf00348g00214, Peaxi162Scf00102g01229,
Peaxi162Scf00005g04018, Peaxi162Scf00145g01527, Peaxi162Scf00332g00767, Peaxi162Scf00164g01219, Peaxi162Scf00351g00525, Peaxi162Scf01112g00136, Peaxi162Scf00023g00925, Peaxi162Scf00013g00236, Peaxi162Scf00088g01010, Peaxi162Scf00102g01135, Peaxi162Scf00207g00428, Peaxi162Scf00306g00016, Peaxi162Scf00038g01227, Peaxi162Scf00284g00136, Peaxi162Scf00040g00025, Peaxi162Scf00684g00585, Peaxi162Scf00613g00811, Peaxi162Scf00232g00114, Peaxi162Scf00980g00017, Peaxi162Scf00386g00812, Peaxi162Scf00932g00044, Peaxi162Scf00890g00113

Regulon: Peaxi162Scf00194g01039 targets
